Peptidoglycan biosynthesis in Endobacter medicaginis

Class: Cell wall biogenesis. Proteins placed by automatic annotation (unreviewed entries).

Member: D-alanine--D-alanine ligase (EC 6.3.2.4). Genes: ddl (FHR90_001768, A0A839UVW6)
  2 D-alanine + ATP = D-alanyl-D-alanine + ADP + phosphate + H(+) [RHEA:11224]
Member: UDP-N-acetylmuramate dehydrogenase (EC 1.3.1.98). Genes: murB (FHR90_001769, A0A839UVU3)
  UDP-N-acetyl-alpha-D-muramate + NADP(+) = UDP-N-acetyl-3-O-(1-carboxyvinyl)-alpha-D-glucosamine + NADPH + H(+) [RHEA:12248]
Member: glutamate racemase (EC 5.1.1.3). Genes: murI (FHR90_000022, A0A839UQY2)
  L-glutamate = D-glutamate [RHEA:12813]
Member: UDP-N-acetylmuramoyl-L-alanine--D-glutamate ligase (EC 6.3.2.9). Genes: murD (FHR90_001773, A0A839V375)
  UDP-N-acetyl-alpha-D-muramoyl-L-alanine + D-glutamate + ATP = UDP-N-acetyl-alpha-D-muramoyl-L-alanyl-D-glutamate + ADP + phosphate + H(+) [RHEA:16429]
Member: UDP-N-acetylglucosamine 1-carboxyvinyltransferase (EC 2.5.1.7). Genes: murA (FHR90_003006, A0A839UZE2)
  phosphoenolpyruvate + UDP-N-acetyl-alpha-D-glucosamine = UDP-N-acetyl-3-O-(1-carboxyvinyl)-alpha-D-glucosamine + phosphate [RHEA:18681]
Member: UDP-N-acetylmuramate--L-alanine ligase (EC 6.3.2.8). Genes: murC (FHR90_001770, A0A850NVS5)
  UDP-N-acetyl-alpha-D-muramate + L-alanine + ATP = UDP-N-acetyl-alpha-D-muramoyl-L-alanine + ADP + phosphate + H(+) [RHEA:23372]
Member: UDP-N-acetylmuramoyl-L-alanyl-D-glutamate--2,6-diaminopimelate ligase (EC 6.3.2.13). Genes: murE (FHR90_001776, A0A839V049)
  UDP-N-acetyl-alpha-D-muramoyl-L-alanyl-D-glutamate + meso-2,6-diaminopimelate + ATP = UDP-N-acetyl-alpha-D-muramoyl-L-alanyl-gamma-D-glutamyl-meso-2,6-diaminopimelate + ADP + phosphate + H(+) [RHEA:23676]
Member: peptidoglycan glycosyltransferase (EC 2.4.99.28). Genes: FHR90_001388 (A0A839UY66), mrdB (FHR90_000632, A0A850NN62)
  [GlcNAc-(1->4)-Mur2Ac(oyl-L-Ala-gamma-D-Glu-L-Lys-D-Ala-D-Ala)](n)-di-trans,octa-cis-undecaprenyl diphosphate + beta-D-GlcNAc-(1->4)-Mur2Ac(oyl-L-Ala-gamma-D-Glu-L-Lys-D-Ala-D-Ala)-di-trans,octa-cis-undecaprenyl diphosphate = [GlcNAc-(1->4)-Mur2Ac(oyl-L-Ala-gamma-D-Glu-L-Lys-D-Ala-D-Ala)](n+1)-di-trans,octa-cis-undecaprenyl diphosphate + di-trans,octa-cis-undecaprenyl diphosphate + H(+) [RHEA:23708]
Member: UDP-N-acetylmuramoyl-tripeptide--D-alanyl-D-alanine ligase (EC 6.3.2.10). Genes: murF (FHR90_001775, A0A839UZX6)
  D-alanyl-D-alanine + UDP-N-acetyl-alpha-D-muramoyl-L-alanyl-gamma-D-glutamyl-meso-2,6-diaminopimelate + ATP = UDP-N-acetyl-alpha-D-muramoyl-L-alanyl-gamma-D-glutamyl-meso-2,6-diaminopimeloyl-D-alanyl-D-alanine + ADP + phosphate + H(+) [RHEA:28374]
Member: phospho-N-acetylmuramoyl-pentapeptide-transferase (EC 2.7.8.13). Genes: mraY (FHR90_001774, A0A850NUK7)
  UDP-N-acetyl-alpha-D-muramoyl-L-alanyl-gamma-D-glutamyl-meso-2,6-diaminopimeloyl-D-alanyl-D-alanine + di-trans,octa-cis-undecaprenyl phosphate = di-trans,octa-cis-undecaprenyl diphospho-N-acetyl-alpha-D-muramoyl-L-alanyl-D-glutamyl-meso-2,6-diaminopimeloyl-D-alanyl-D-alanine + UMP [RHEA:28386]
Member: undecaprenyldiphospho-muramoylpentapeptide beta-N-acetylglucosaminyltransferase (EC 2.4.1.227). Genes: murG (FHR90_001771, A0A839V332)
  di-trans,octa-cis-undecaprenyl diphospho-N-acetyl-alpha-D-muramoyl-L-alanyl-D-glutamyl-meso-2,6-diaminopimeloyl-D-alanyl-D-alanine + UDP-N-acetyl-alpha-D-glucosamine = di-trans,octa-cis-undecaprenyl diphospho-[N-acetyl-alpha-D-glucosaminyl-(1->4)]-N-acetyl-alpha-D-muramoyl-L-alanyl-D-glutamyl-meso-2,6-diaminopimeloyl-D-alanyl-D-alanine + UDP + H(+) [RHEA:31227]
Other members. Genes: FHR90_002378 (A0A839UXK9), FHR90_002823 (A0A839UYV5), murJ (FHR90_002236, A0A839V0M4)
